CMP-3-deoxy-D-manno-octulosonate biosynthesis in Stenotrophomonas panacihumi

Class: Nucleotide-sugar biosynthesis. Proteins placed by automatic annotation (unreviewed entries).

Sub-pathway: CMP-3-deoxy-D-manno-octulosonate from 3-deoxy-D-manno-octulosonate and CTP
Step 1 of 1: 3-deoxy-manno-octulosonate cytidylyltransferase (EC 2.7.7.38). Genes: kdsB (ARC20_03470, A0A0R0B1C3)
  3-deoxy-alpha-D-manno-oct-2-ulosonate + CTP = CMP-3-deoxy-beta-D-manno-octulosonate + diphosphate [RHEA:23448]
